EMBL GEMs Rhodanobacter fulvus Jip2: Arginine and proline metabolism
Organism: Rhodanobacter fulvus Jip2
28 reactions and 25 genes.
The model file names no subsystems; reactions are grouped by the subsystem or pathway that their identifiers have in BiGG, VMH, KEGG or MetaCyc, so a group may be only a fragment of its pathway.

- N2-Acetyl-L-ornithine + H2O → Acetate + Ornithine in the cytosol. Acetylornithine deacetylase (EC 3.5.1.16), encoded by WP_007081911.1.
- Carbamoyl phosphate + Ornithine ⇌ L-Citrulline + H+ + Phosphate in the cytosol. Ornithine carbamoyltransferase (EC 2.1.3.3), encoded by WP_007081907.1.
- L-Aspartate + ATP + L-Citrulline → AMP + N(omega)-(L-Arginino)succinate + H+ + Diphosphate in the cytosol. Argininosuccinate synthase (EC 6.3.4.5), encoded by WP_007081910.1.
- N(omega)-(L-Arginino)succinate ⇌ L-Arginine + Fumarate in the cytosol. Argininosuccinate lyase (EC 4.3.2.1), encoded by WP_007081914.1.
- L-Arginine + H+ → Agmatine + CO2 in the cytosol. Arginine decarboxylase (EC 4.1.1.19), encoded by WP_040671146.1.
- S-Adenosyl-L-methionine + H+ → S-Adenosylmethioninamine + CO2 in the cytosol. Adenosylmethionine decarboxylase (EC 4.1.1.50), encoded by WP_050982416.1.
- S-Adenosylmethioninamine + Putrescine → 5-Methylthioadenosine + H+ + Spermidine in the cytosol. Spermidine synthase (EC 2.5.1.16), encoded by WP_007082555.1.
- 5-Methylthioadenosine + Phosphate → Adenine + 5-Methylthio-5-deoxy-D-ribose 1-phosphate in the cytosol. 5  methylthioadenosine phosphorylase (EC 2.4.2.28), encoded by WP_007082714.1.
- 5-Methylthio-5-deoxy-D-ribose 1-phosphate ⇌ 5-Methylthio-5-deoxy-D-ribulose 1-phosphate in the cytosol. 5-methylthioribose-1-phosphate isomerase (EC 5.3.1.23), encoded by WP_007081821.1.
- 5-Methylthio-5-deoxy-D-ribulose 1-phosphate → H2O + 2,3-diketo-5-methylthio-1-phosphopentane in the cytosol. 5-Methylthio-5-deoxy-D-ribulose 1-phosphate dehydratase (EC 4.2.1.109), encoded by WP_007082779.1.
- H2O + O2 + 2,3-diketo-5-methylthio-1-phosphopentane → Formate + 2 H+ + Phosphate + 2-keto-4-methylthiobutyrate in the cytosol. 2,3-diketo-5-methylthio-1-phosphopentane degradation reaction, no gene assigned.
- L-Glutamate + 2-keto-4-methylthiobutyrate → 2-Oxoglutarate + L-Methionine in the cytosol. 2-keto-4-methylthiobutyrate transamination (EC 2.6.1.5, 2.6.1.57), encoded by WP_007081301.1.
- N2-Acetyl-L-ornithine + 2-Oxoglutarate ⇌ N-Acetyl-L-glutamate 5-semialdehyde + L-Glutamate in the cytosol. Acetylornithine transaminase (EC 2.6.1.11), encoded by WP_007081078.1.
- N-Acetyl-L-glutamate 5-semialdehyde + H2O → Acetate + L-Glutamate 5-semialdehyde in the cytosol. N-acetylornithine deacetylase, encoded by WP_007081911.1.
- L-Glutamate 5-semialdehyde → 1-Pyrroline-5-carboxylate + H+ + H2O in the cytosol. L-glutamate 5-semialdehyde dehydratase (spontaneous), spontaneous (no gene).
- 1-Pyrroline-5-carboxylate + 2 H2O + Nicotinamide adenine dinucleotide → L-Glutamate + H+ + Nicotinamide adenine dinucleotide - reduced in the cytosol. 1-pyrroline-5-carboxylate dehydrogenase (EC 1.5.1.12), encoded by WP_040670774.1.
- Acetyl-CoA + L-Glutamate → N-Acetyl-L-glutamate + Coenzyme A + H+ in the cytosol. N-acetylglutamate synthase (EC 2.3.1.1), no gene assigned.
- ATP + L-Glutamate → ADP + L-Glutamate 5-phosphate in the cytosol. Glutamate 5-kinase (EC 2.7.2.11), encoded by WP_007081915.1 or WP_040670863.1.
- L-Glutamate 5-phosphate + H+ + Nicotinamide adenine dinucleotide phosphate - reduced → L-Glutamate 5-semialdehyde + Nicotinamide adenine dinucleotide phosphate + Phosphate in the cytosol. Glutamate-5-semialdehyde dehydrogenase (EC 1.2.1.41), encoded by WP_007081917.1.
- 1-Pyrroline-5-carboxylate + 2 H+ + Nicotinamide adenine dinucleotide phosphate - reduced → Nicotinamide adenine dinucleotide phosphate + L-Proline in the cytosol. Pyrroline-5-carboxylate reductase (EC 1.5.1.2), encoded by WP_007080009.1.
- Flavin adenine dinucleotide oxidized + L-Proline → 1-Pyrroline-5-carboxylate + Flavin adenine dinucleotide reduced + H+ in the cytosol. Proline dehydrogenase (EC 1.5.99.8), encoded by WP_040670774.1.
- 2-Oxoglutarate + Putrescine → 4-Aminobutanal + L-Glutamate in the cytosol. Putrescine Transaminase (EC 2.6.1.82), no gene assigned.
- 4-Aminobutanal + H2O + Nicotinamide adenine dinucleotide → 4-Aminobutanoate + 2 H+ + Nicotinamide adenine dinucleotide - reduced in the cytosol. Aminobutyraldehyde dehydrogenase (EC 1.2.1.3), encoded by WP_007080791.1 or WP_007081493.1.
- H2O + L-Prolinylglycine → Glycine + L-Proline in the cytosol. Aminopeptidase (pro-gly), encoded by WP_007080356.1 or WP_007081420.1 or WP_007082006.1.
- L-Arginine + H+ → Agmatine + CO2 in the periplasm. Arginine decarboxylase (EC 4.1.1.19), encoded by WP_040671146.1.
- 2 ATP + L-Glutamine + H2O + Bicarbonate → 2 ADP + Carbamoyl phosphate + L-Glutamate + 2 H+ + Phosphate in the cytosol. Carbamoyl-phosphate synthase (glutamine-hydrolysing) (EC 6.3.5.5), encoded by WP_007080702.1 or WP_007080703.1 or (WP_007080702.1 and WP_007080703.1).
- H2O + Nicotinamide adenine dinucleotide + Succinic semialdehyde → 2 H+ + Nicotinamide adenine dinucleotide - reduced + Succinate in the cytosol. Succinate-semialdehyde dehydrogenase (NAD) (EC 1.2.1.24), encoded by WP_007079722.1.
- H2O + Nicotinamide adenine dinucleotide phosphate + Succinic semialdehyde → 2 H+ + Nicotinamide adenine dinucleotide phosphate - reduced + Succinate in the cytosol. Succinate-semialdehyde dehydrogenase (NADP) (EC 1.2.1.79), encoded by WP_007079722.1.

Genes: WP_007080791.1, WP_007081493.1, WP_007081911.1, WP_007081078.1, WP_050982416.1, WP_007080356.1, WP_007081420.1, WP_007082006.1, WP_040671146.1, WP_007081914.1, WP_007081910.1, WP_007080702.1, WP_007080703.1, WP_007081917.1, WP_007081915.1, WP_040670863.1, WP_007082779.1, WP_007082714.1, WP_007081821.1, WP_007081907.1, WP_040670774.1, WP_007080009.1, WP_007082555.1, WP_007079722.1, WP_007081301.1